Chorismate biosynthesis in Neoakkermansia glycaniphila

Class: Metabolic intermediate biosynthesis. Proteins placed by automatic annotation (unreviewed entries).

Sub-pathway: chorismate from D-erythrose 4-phosphate and phosphoenolpyruvate
Step 1 of 7: 3-deoxy-7-phosphoheptulonate synthase (EC 2.5.1.54). Genes: PYTT_0506 (A0A1C7PB45)
  D-erythrose 4-phosphate + phosphoenolpyruvate + H2O = 7-phospho-2-dehydro-3-deoxy-D-arabino-heptonate + phosphate [RHEA:14717]
Step 2 of 7: 3-dehydroquinate synthase (EC 4.2.3.4). Genes: aroB (PYTT_1281, A0A1C7PBW7)
  7-phospho-2-dehydro-3-deoxy-D-arabino-heptonate = 3-dehydroquinate + phosphate [RHEA:21968]
Step 5 of 7: shikimate kinase (EC 2.7.1.71). Genes: aroK (PYTT_0181, A0A1H6KI40)
  shikimate + ATP = 3-phosphoshikimate + ADP + H(+) [RHEA:13121]
Step 6 of 7: 3-phosphoshikimate 1-carboxyvinyltransferase (EC 2.5.1.19). Genes: aroA (PYTT_0527, A0A1C7PB57)
  3-phosphoshikimate + phosphoenolpyruvate = 5-O-(1-carboxyvinyl)-3-phosphoshikimate + phosphate [RHEA:21256]
Step 7 of 7: chorismate synthase (EC 4.2.3.5). Genes: aroC (PYTT_1811, A0A1C7P936)
  5-O-(1-carboxyvinyl)-3-phosphoshikimate = chorismate + phosphate [RHEA:21020]
